Arginine and proline metabolism in Arcobacter thermotolerans D2610
Subsystem of 1032071.3 (emmamglass/PATHGENN), a genome-scale metabolic model of Arcobacter thermotolerans D2610. It holds 20 reactions and 18 genes.
The model file names no subsystems; reactions are grouped by the subsystem or pathway that their identifiers have in BiGG, VMH, KEGG or MetaCyc, so a group may be only a fragment of its pathway.
The model names genes by KEGG entries, such as acre:ACRYA_0694. These are probably homologs, not this organism's own genes.

- L-Arginine + H+ ⇌ CO2 + Agmatine in the cytosol. ARGDC (EC 4.1.1.19), encoded by acre:ACRYA_0694.
- Agmatine + H2O → Urea + Putrescine in the cytosol. Agmatinase (EC 3.5.3.11), encoded by acre:ACRYA_1586.
- Acetyl-CoA + Putrescine → N-Acetylputrescine + CoA + H+ in the cytosol. Acetyl-Coa:Putrescine N-Acetyltransferase (EC 2.3.1.57), encoded by hall:LC1Hm_2442.
- Allophanate + H2O + 3 H+ → 2 CO2 + 2 NH3 in the cytosol. Urea-1-carboxylate amidohydrolase (EC 3.5.1.54), encoded by ndp:E2C04_14660.
- N-Acetylornithine + 2-Oxoglutarate ⇌ L-Glutamate + 2-Acetamido-5-oxopentanoate in the cytosol. 2-N-acetyl-L-ornithine:2-oxoglutarate 5-aminotransferase (EC 2.6.1.11), encoded by abu:Abu_1468 or acre:ACRYA_1907.
- Acetyl-CoA + L-Glutamate → N-Acetyl-L-glutamate + CoA + H+ in the cytosol. Amino-Acid N-Acetyltransferase (EC 2.3.1.1), encoded by aex:Astex_3822 or acre:ACRYA_0712 or afc:AFAEC_0490.
- ATP + N-Acetyl-L-glutamate ⇌ ADP + n-acetylglutamyl-phosphate in the cytosol. ACETYLGLUTKIN-RXN (EC 2.7.2.8), encoded by acre:ACRYA_0243.
- n-acetylglutamyl-phosphate + NADPH + H+ ⇌ 2-Acetamido-5-oxopentanoate + NADP + Phosphate in the cytosol. N-Acetyl-G-Glutamyl-Phosphate Reductase, Irreversible, Mitochondrial (EC 1.2.1.38), encoded by acre:ACRYA_0902.
- L-Glutamate + N-Acetylornithine ⇌ Ornithine + N-Acetyl-L-glutamate in the cytosol. 2-N-acetyl-L-ornithine:L-glutamate N-acetyltransferase (EC 2.3.1.35), encoded by afc:AFAEC_0490.
- Ornithine + Carbamoylphosphate → Phosphate + H+ + Citrulline in the cytosol. Carbamoyl-phosphate:L-ornithine carbamoyltransferase (EC 2.1.3.3), encoded by acre:ACRYA_1014.
- ATP + L-Glutamate ⇌ ADP + L-Glutamyl 5-phosphate in the cytosol. ATP-L-glutamate 5-phosphotransferase (EC 2.7.2.11), encoded by acre:ACRYA_1628.
- L-Glutamyl 5-phosphate + NADPH + H+ → L-Glutamate5-semialdehyde + NADP + Phosphate in the cytosol. Glutamate-5-Semialdehyde Dehydrogenase, Glyoxysome (EC 1.2.1.41), encoded by acre:ACRYA_0848.
- (2S,4R)-2-amino-4-hydroxypentanedioate + 2-Oxoglutarate ⇌ (2R)-2-hydroxy-4-oxopentanedioate + L-Glutamate in the cytosol. L-erythro-4-Hydroxyglutamate:2-oxoglutarate aminotransferase (EC 2.6.1.1, 2.6.1.23), encoded by acre:ACRYA_0915.
- L-Proline + NADP ⇌ 1-Pyrroline-5-carboxylate + NADPH + 2 H+ in the cytosol. 1-pyrroline-5-carboxylate reductase (EC 1.5.1.2), encoded by acre:ACRYA_0591.
- NAD + L-Proline ⇌ NADH + 2 H+ + 1-Pyrroline-5-carboxylate in the cytosol. 1-pyrroline-5-carboxylate reductase (EC 1.5.1.2), encoded by acre:ACRYA_0591.
- trans-4-Hydroxy-L-proline + NAD ⇌ 3-Hydroxy-L-1-pyrroline-5-carboxylate + NADH + 2 H+ in the cytosol. HPROa (EC 1.5.1.2), encoded by acre:ACRYA_0591.
- NADP + trans-4-Hydroxy-L-proline ⇌ NADPH + 2 H+ + 3-Hydroxy-L-1-pyrroline-5-carboxylate in the cytosol. L-hydroxyproline dehydrogenase (NADP) (EC 1.5.1.2), encoded by acre:ACRYA_0591.
- (2S)-2-amino-5-[(3-aminopropyl)amino]pentanoate + H+ → Spermidine + CO2 in the cytosol. carboxyspermidine carboxy-lyase (spermidine-forming) (EC 4.1.1.-, 4.1.1.96), encoded by ask:EI285_07260.
- (2S)-2-amino-4-[(3-aminopropyl)amino]butanoate + H+ → Bis(3-aminopropyl)amine + CO2 in the cytosol. carboxynorspermidine carboxy-lyase (norspermidine-forming) (EC 4.1.1.-, 4.1.1.96), encoded by ask:EI285_07260.
- 4-Guanidinobutanamide + H2O → 4-Guanidinobutanoate + NH3 in the cytosol. 4-Guanidinobutanamide amidohydrolase (EC 3.5.1.4), encoded by lagg:B0E33_10030.